Regulon: GSVIVG01025855001 targets (part 2 of 5)
Species: Vitis vinifera
Database: PlantRegMap
Method: promoter scan with the factor's binding motif, no further support

Genes with the motif in their promoter, continued:
GSVIVG01025557001, GSVIVG01035145001, GSVIVG01023079001, GSVIVG01031576001, GSVIVG01027661001, GSVIVG01030455001, GSVIVG01009926001, GSVIVG01016995001, GSVIVG01037737001, GSVIVG01003113001, GSVIVG01028183001, GSVIVG01025621001, GSVIVG01020953001, GSVIVG01032578001, GSVIVG01006080001, GSVIVG01035414001, GSVIVG01031671001, GSVIVG01021398001, GSVIVG01038117001, GSVIVG01021310001, GSVIVG01024941001, GSVIVG01013220001, GSVIVG01024917001, GSVIVG01031895001, GSVIVG01011858001,
GSVIVG01023625001, GSVIVG01009184001, GSVIVG01035207001, GSVIVG01016782001, GSVIVG01030118001, GSVIVG01017286001, GSVIVG01014782001, GSVIVG01003699001, GSVIVG01024702001, GSVIVG01024943001, GSVIVG01037560001, GSVIVG01023023001, GSVIVG01026477001, GSVIVG01005551001, GSVIVG01030776001, GSVIVG01036968001, GSVIVG01021141001, GSVIVG01001692001, GSVIVG01036007001, GSVIVG01032097001, GSVIVG01006401001, GSVIVG01035238001, GSVIVG01007693001, GSVIVG01010781001, GSVIVG01009889001,
GSVIVG01015548001, GSVIVG01018495001, GSVIVG01037651001, GSVIVG01010225001, GSVIVG01016705001, GSVIVG01031700001, GSVIVG01009308001, GSVIVG01011406001, GSVIVG01033900001, GSVIVG01037848001, GSVIVG01036376001, GSVIVG01010160001, GSVIVG01009643001, GSVIVG01019514001, GSVIVG01001056001, GSVIVG01028273001, GSVIVG01006501001, GSVIVG01026208001, GSVIVG01029594001, GSVIVG01011086001, GSVIVG01035031001, GSVIVG01032778001, GSVIVG01009724001, GSVIVG01011867001, GSVIVG01027440001,
GSVIVG01001109001, GSVIVG01019198001, GSVIVG01025653001, GSVIVG01015449001, GSVIVG01019154001, GSVIVG01008644001, GSVIVG01032178001, GSVIVG01010243001, GSVIVG01026020001, GSVIVG01030428001, GSVIVG01000253001, GSVIVG01025885001, GSVIVG01021852001, GSVIVG01028038001, GSVIVG01023803001, GSVIVG01030279001, GSVIVG01035641001, GSVIVG01028466001, GSVIVG01030434001, GSVIVG01003485001, GSVIVG01014287001, GSVIVG01025988001, GSVIVG01034505001, GSVIVG01032091001, GSVIVG01000454001,
GSVIVG01016076001, GSVIVG01019611001, GSVIVG01022434001, GSVIVG01017355001, GSVIVG01015977001, GSVIVG01028887001, GSVIVG01023754001, GSVIVG01025633001, GSVIVG01030988001, GSVIVG01025123001, GSVIVG01010050001, GSVIVG01019781001, GSVIVG01033772001, GSVIVG01022461001, GSVIVG01003527001, GSVIVG01004113001, GSVIVG01033032001, GSVIVG01020136001, GSVIVG01034539001, GSVIVG01019758001, GSVIVG01020673001, GSVIVG01024869001, GSVIVG01010913001, GSVIVG01008097001, GSVIVG01032352001,
GSVIVG01029950001, GSVIVG01008883001, GSVIVG01025570001, GSVIVG01035678001, GSVIVG01036773001, GSVIVG01035404001, GSVIVG01006265001, GSVIVG01007116001, GSVIVG01008028001, GSVIVG01032569001, GSVIVG01019314001, GSVIVG01012559001, GSVIVG01009198001, GSVIVG01024167001, GSVIVG01013644001, GSVIVG01033923001, GSVIVG01022645001, GSVIVG01027538001, GSVIVG01033370001, GSVIVG01013839001, GSVIVG01033043001, GSVIVG01031401001, GSVIVG01021906001, GSVIVG01025783001, GSVIVG01030203001,
GSVIVG01025620001, GSVIVG01010457001, GSVIVG01023354001, GSVIVG01011652001, GSVIVG01014172001, GSVIVG01001079001, GSVIVG01009996001, GSVIVG01008623001, GSVIVG01032047001, GSVIVG01001533001, GSVIVG01033953001, GSVIVG01028194001, GSVIVG01017110001, GSVIVG01026573001, GSVIVG01024766001, GSVIVG01037858001, GSVIVG01034187001, GSVIVG01032438001, GSVIVG01030407001, GSVIVG01018742001, GSVIVG01006670001, GSVIVG01024678001, GSVIVG01036051001, GSVIVG01003998001, GSVIVG01025328001,
GSVIVG01026582001, GSVIVG01020664001, GSVIVG01031758001, GSVIVG01025671001, GSVIVG01019914001, GSVIVG01023076001, GSVIVG01011170001, GSVIVG01029189001, GSVIVG01021028001, GSVIVG01024741001, GSVIVG01012236001, GSVIVG01009417001, GSVIVG01022524001, GSVIVG01037770001, GSVIVG01014592001, GSVIVG01011664001, GSVIVG01013468001, GSVIVG01028749001, GSVIVG01014551001, GSVIVG01025569001, GSVIVG01038726001, GSVIVG01006306001, GSVIVG01022973001, GSVIVG01026299001, GSVIVG01032764001,
GSVIVG01005997001, GSVIVG01013275001, GSVIVG01021122001, GSVIVG01024276001, GSVIVG01015126001, GSVIVG01001915001, GSVIVG01003912001, GSVIVG01024881001, GSVIVG01000833001, GSVIVG01019719001, GSVIVG01011491001, GSVIVG01015538001, GSVIVG01018273001, GSVIVG01016581001, GSVIVG01006076001, GSVIVG01020954001, GSVIVG01008631001, GSVIVG01017476001, GSVIVG01019388001, GSVIVG01016165001, GSVIVG01023904001, GSVIVG01029794001, GSVIVG01028323001, GSVIVG01037241001, GSVIVG01019732001,
GSVIVG01035287001, GSVIVG01015332001, GSVIVG01021271001, GSVIVG01009789001, GSVIVG01001340001, GSVIVG01001675001, GSVIVG01018234001, GSVIVG01034091001, GSVIVG01032279001, GSVIVG01025389001, GSVIVG01015431001, GSVIVG01014849001, GSVIVG01029951001, GSVIVG01008665001, GSVIVG01005087001, GSVIVG01029163001, GSVIVG01036910001, GSVIVG01023451001, GSVIVG01016695001, GSVIVG01028814001, GSVIVG01026116001, GSVIVG01028342001, GSVIVG01033166001, GSVIVG01004585001, GSVIVG01002264001,
GSVIVG01036320001, GSVIVG01022529001, GSVIVG01033322001, GSVIVG01035843001, GSVIVG01020587001, GSVIVG01015253001, GSVIVG01000714001, GSVIVG01028062001, GSVIVG01010752001, GSVIVG01012552001, GSVIVG01013748001, GSVIVG01028586001, GSVIVG01001129001, GSVIVG01036588001, GSVIVG01022866001, GSVIVG01028698001, GSVIVG01016459001, GSVIVG01027599001, GSVIVG01011333001, GSVIVG01021317001, GSVIVG01021564001, GSVIVG01035563001, GSVIVG01028640001, GSVIVG01007010001, GSVIVG01017205001,
GSVIVG01032491001, GSVIVG01016681001, GSVIVG01006339001, GSVIVG01032096001, GSVIVG01037584001, GSVIVG01032955001, GSVIVG01011756001, GSVIVG01025851001, GSVIVG01013879001, GSVIVG01022861001, GSVIVG01026877001, GSVIVG01014110001, GSVIVG01010166001, GSVIVG01002031001, GSVIVG01016245001, GSVIVG01003126001, GSVIVG01017424001, GSVIVG01038521001, GSVIVG01019805001, GSVIVG01035298001, GSVIVG01003100001, GSVIVG01036904001, GSVIVG01034987001, GSVIVG01003838001, GSVIVG01027921001,
GSVIVG01027184001, GSVIVG01020690001, GSVIVG01016267001, GSVIVG01018397001, GSVIVG01013357001, GSVIVG01002863001, GSVIVG01022882001, GSVIVG01037619001, GSVIVG01017035001, GSVIVG01003994001, GSVIVG01027017001, GSVIVG01019239001, GSVIVG01015294001, GSVIVG01024962001, GSVIVG01032342001, GSVIVG01028248001, GSVIVG01010139001, GSVIVG01025464001, GSVIVG01016971001, GSVIVG01027082001, GSVIVG01017816001, GSVIVG01025796001, GSVIVG01001303001, GSVIVG01009330001, GSVIVG01031580001,
GSVIVG01028546001, GSVIVG01007834001, GSVIVG01024778001, GSVIVG01016975001, GSVIVG01023129001, GSVIVG01023025001, GSVIVG01010549001, GSVIVG01037572001, GSVIVG01032954001, GSVIVG01030345001, GSVIVG01016838001, GSVIVG01032431001, GSVIVG01033411001, GSVIVG01029013001, GSVIVG01020002001, GSVIVG01028201001, GSVIVG01019262001, GSVIVG01014158001, GSVIVG01038760001, GSVIVG01003433001, GSVIVG01014165001, GSVIVG01018989001, GSVIVG01017869001, GSVIVG01004978001, GSVIVG01016194001,
GSVIVG01014717001, GSVIVG01000327001, GSVIVG01028779001, GSVIVG01019803001, GSVIVG01020511001, GSVIVG01037343001, GSVIVG01031729001, GSVIVG01005714001, GSVIVG01034586001, GSVIVG01011976001, GSVIVG01022566001, GSVIVG01029422001, GSVIVG01009234001, GSVIVG01024204001, GSVIVG01000015001, GSVIVG01019344001, GSVIVG01023732001, GSVIVG01003784001, GSVIVG01016063001, GSVIVG01031155001, GSVIVG01007955001, GSVIVG01020561001, GSVIVG01010611001, GSVIVG01031755001, GSVIVG01029874001,
GSVIVG01010039001, GSVIVG01028295001, GSVIVG01035122001, GSVIVG01030666001, GSVIVG01033392001, GSVIVG01008620001, GSVIVG01026869001, GSVIVG01007798001, GSVIVG01016151001, GSVIVG01005706001, GSVIVG01007917001, GSVIVG01028304001, GSVIVG01025465001, GSVIVG01016221001, GSVIVG01035794001, GSVIVG01034874001, GSVIVG01010842001, GSVIVG01026227001, GSVIVG01035450001, GSVIVG01027456001, GSVIVG01026049001, GSVIVG01018384001, GSVIVG01008545001, GSVIVG01017749001, GSVIVG01015046001,
GSVIVG01037669001, GSVIVG01006035001, GSVIVG01020334001, GSVIVG01000549001, GSVIVG01001290001, GSVIVG01022323001, GSVIVG01026430001, GSVIVG01017942001, GSVIVG01018836001, GSVIVG01018747001, GSVIVG01031028001, GSVIVG01022100001, GSVIVG01036648001, GSVIVG01018386001, GSVIVG01026196001, GSVIVG01036417001, GSVIVG01013159001, GSVIVG01037121001, GSVIVG01023156001, GSVIVG01038044001, GSVIVG01027085001, GSVIVG01038461001, GSVIVG01019973001, GSVIVG01015842001, GSVIVG01036935001,
GSVIVG01009820001, GSVIVG01020676001, GSVIVG01013284001, GSVIVG01013446001, GSVIVG01009680001, GSVIVG01020054001, GSVIVG01013261001, GSVIVG01019284001, GSVIVG01015849001, GSVIVG01037290001, GSVIVG01024418001, GSVIVG01001842001, GSVIVG01009163001, GSVIVG01018455001, GSVIVG01011060001, GSVIVG01029724001, GSVIVG01028182001, GSVIVG01014673001, GSVIVG01029989001, GSVIVG01019113001, GSVIVG01025119001, GSVIVG01005075001, GSVIVG01034897001, GSVIVG01028121001, GSVIVG01013914001,
GSVIVG01024037001, GSVIVG01018321001, GSVIVG01024542001, GSVIVG01013223001, GSVIVG01007063001, GSVIVG01020319001, GSVIVG01036812001, GSVIVG01032670001, GSVIVG01037278001, GSVIVG01022902001, GSVIVG01025193001, GSVIVG01024353001, GSVIVG01015008001, GSVIVG01030261001, GSVIVG01007564001, GSVIVG01033926001, GSVIVG01007915001, GSVIVG01024885001, GSVIVG01032251001, GSVIVG01006796001, GSVIVG01024233001, GSVIVG01016190001, GSVIVG01009252001, GSVIVG01014501001, GSVIVG01031714001,
GSVIVG01029978001, GSVIVG01027434001, GSVIVG01003328001, GSVIVG01000042001, GSVIVG01030128001, GSVIVG01013178001, GSVIVG01031284001, GSVIVG01004892001, GSVIVG01033175001, GSVIVG01007956001, GSVIVG01020895001, GSVIVG01010383001, GSVIVG01009485001, GSVIVG01027150001, GSVIVG01016552001, GSVIVG01009805001, GSVIVG01031141001, GSVIVG01016696001, GSVIVG01038238001, GSVIVG01033837001, GSVIVG01024240001, GSVIVG01020678001, GSVIVG01022800001, GSVIVG01026927001, GSVIVG01012215001,
GSVIVG01027270001, GSVIVG01035577001, GSVIVG01019633001, GSVIVG01001270001, GSVIVG01035726001, GSVIVG01036602001, GSVIVG01025027001, GSVIVG01009267001, GSVIVG01018163001, GSVIVG01019326001, GSVIVG01026025001, GSVIVG01009353001, GSVIVG01012210001, GSVIVG01021165001, GSVIVG01033546001, GSVIVG01035206001, GSVIVG01017632001, GSVIVG01033852001, GSVIVG01030125001, GSVIVG01019926001, GSVIVG01004746001, GSVIVG01037762001, GSVIVG01020580001, GSVIVG01024239001, GSVIVG01033109001,
GSVIVG01028051001, GSVIVG01034016001, GSVIVG01009559001, GSVIVG01021537001, GSVIVG01009834001, GSVIVG01035717001, GSVIVG01020027001, GSVIVG01002470001, GSVIVG01033731001, GSVIVG01018086001, GSVIVG01038516001, GSVIVG01024449001, GSVIVG01027462001, GSVIVG01011951001, GSVIVG01009747001, GSVIVG01008850001, GSVIVG01022790001, GSVIVG01010850001, GSVIVG01038141001, GSVIVG01038248001, GSVIVG01000668001, GSVIVG01023740001, GSVIVG01022098001, GSVIVG01021514001, GSVIVG01035272001,
GSVIVG01026086001, GSVIVG01033975001, GSVIVG01018056001, GSVIVG01026961001, GSVIVG01000967001, GSVIVG01023919001, GSVIVG01029949001, GSVIVG01009728001, GSVIVG01033036001, GSVIVG01037093001, GSVIVG01007752001, GSVIVG01035693001, GSVIVG01008607001, GSVIVG01004954001, GSVIVG01025467001, GSVIVG01001198001, GSVIVG01034255001, GSVIVG01033886001, GSVIVG01014734001, GSVIVG01008221001, GSVIVG01028308001, GSVIVG01024475001, GSVIVG01020866001, GSVIVG01028371001, GSVIVG01010314001,
GSVIVG01008976001, GSVIVG01036328001, GSVIVG01004319001, GSVIVG01026878001, GSVIVG01014904001, GSVIVG01018391001, GSVIVG01013547001, GSVIVG01011853001, GSVIVG01011451001, GSVIVG01029215001, GSVIVG01038633001, GSVIVG01018254001, GSVIVG01024524001, GSVIVG01031378001, GSVIVG01008892001, GSVIVG01028400001, GSVIVG01033965001, GSVIVG01015067001, GSVIVG01031741001, GSVIVG01011900001, GSVIVG01034704001, GSVIVG01030113001, GSVIVG01025798001, GSVIVG01019193001, GSVIVG01016463001,
GSVIVG01036186001, GSVIVG01034905001, GSVIVG01036939001, GSVIVG01034157001, GSVIVG01026950001, GSVIVG01028837001, GSVIVG01014382001, GSVIVG01032441001, GSVIVG01027370001, GSVIVG01038635001, GSVIVG01033497001, GSVIVG01015671001, GSVIVG01016716001, GSVIVG01026131001, GSVIVG01035885001, GSVIVG01028185001, GSVIVG01005084001, GSVIVG01021096001, GSVIVG01008768001, GSVIVG01008166001, GSVIVG01037892001, GSVIVG01023609001, GSVIVG01022616001, GSVIVG01026473001, GSVIVG01013696001,
GSVIVG01005195001, GSVIVG01008125001, GSVIVG01008272001, GSVIVG01035043001, GSVIVG01020293001, GSVIVG01024377001, GSVIVG01003247001, GSVIVG01030548001, GSVIVG01035231001, GSVIVG01038627001, GSVIVG01022245001, GSVIVG01014730001, GSVIVG01035319001, GSVIVG01007967001, GSVIVG01000416001, GSVIVG01019358001, GSVIVG01034710001, GSVIVG01005030001, GSVIVG01023498001, GSVIVG01026451001, GSVIVG01021661001, GSVIVG01016232001, GSVIVG01012401001, GSVIVG01033156001, GSVIVG01023049001,
GSVIVG01000163001, GSVIVG01030222001, GSVIVG01023219001, GSVIVG01032078001, GSVIVG01018732001, GSVIVG01030309001, GSVIVG01007694001, GSVIVG01025050001, GSVIVG01021420001, GSVIVG01012155001, GSVIVG01000282001, GSVIVG01030948001, GSVIVG01034937001, GSVIVG01011392001, GSVIVG01010700001, GSVIVG01023393001, GSVIVG01008749001, GSVIVG01020649001, GSVIVG01000260001, GSVIVG01028434001, GSVIVG01006711001, GSVIVG01011848001, GSVIVG01038193001, GSVIVG01001202001, GSVIVG01015155001,
GSVIVG01006214001, GSVIVG01005131001, GSVIVG01023797001, GSVIVG01030605001, GSVIVG01027855001, GSVIVG01011008001, GSVIVG01000174001, GSVIVG01037851001, GSVIVG01023641001, GSVIVG01006384001, GSVIVG01011415001, GSVIVG01009826001, GSVIVG01016032001, GSVIVG01027587001, GSVIVG01000483001, GSVIVG01019835001, GSVIVG01025779001, GSVIVG01009104001, GSVIVG01001170001, GSVIVG01033385001, GSVIVG01035473001, GSVIVG01003294001, GSVIVG01011380001, GSVIVG01028683001, GSVIVG01020087001,
GSVIVG01000534001, GSVIVG01008886001, GSVIVG01004937001, GSVIVG01007891001, GSVIVG01011339001, GSVIVG01016456001, GSVIVG01021722001, GSVIVG01038679001, GSVIVG01033986001, GSVIVG01017968001, GSVIVG01033821001, GSVIVG01031398001, GSVIVG01001186001, GSVIVG01021556001, GSVIVG01006088001, GSVIVG01037921001, GSVIVG01004841001, GSVIVG01019976001, GSVIVG01014701001, GSVIVG01021170001, GSVIVG01016970001, GSVIVG01034031001, GSVIVG01011877001, GSVIVG01036905001, GSVIVG01026587001,
GSVIVG01019294001, GSVIVG01000583001, GSVIVG01010628001, GSVIVG01009292001, GSVIVG01026028001, GSVIVG01000227001, GSVIVG01025484001, GSVIVG01025855001, GSVIVG01017050001, GSVIVG01008216001, GSVIVG01013145001, GSVIVG01030247001, GSVIVG01001649001, GSVIVG01025132001, GSVIVG01014704001, GSVIVG01026542001, GSVIVG01034674001, GSVIVG01024146001, GSVIVG01003140001, GSVIVG01017585001, GSVIVG01036885001, GSVIVG01028940001, GSVIVG01033027001, GSVIVG01024287001, GSVIVG01015390001,
GSVIVG01025249001, GSVIVG01031584001, GSVIVG01035975001, GSVIVG01020588001, GSVIVG01010359001, GSVIVG01029219001, GSVIVG01030621001, GSVIVG01022259001, GSVIVG01012827001, GSVIVG01024581001, GSVIVG01011470001, GSVIVG01033827001, GSVIVG01035316001, GSVIVG01014211001, GSVIVG01026958001, GSVIVG01024832001, GSVIVG01014111001, GSVIVG01025063001, GSVIVG01034705001, GSVIVG01013545001, GSVIVG01008143001, GSVIVG01016126001, GSVIVG01024596001, GSVIVG01015772001, GSVIVG01029239001,
GSVIVG01000822001, GSVIVG01030855001, GSVIVG01005845001, GSVIVG01003650001, GSVIVG01026715001, GSVIVG01035543001, GSVIVG01030750001, GSVIVG01035965001, GSVIVG01033047001, GSVIVG01031450001, GSVIVG01017147001, GSVIVG01034888001, GSVIVG01019840001, GSVIVG01024057001, GSVIVG01017678001, GSVIVG01025071001, GSVIVG01024889001, GSVIVG01015920001, GSVIVG01013622001, GSVIVG01021527001, GSVIVG01035881001, GSVIVG01031157001, GSVIVG01026357001, GSVIVG01013282001, GSVIVG01003944001,
GSVIVG01011343001, GSVIVG01028626001, GSVIVG01025823001, GSVIVG01018477001, GSVIVG01030954001, GSVIVG01004520001, GSVIVG01023743001, GSVIVG01020661001, GSVIVG01026267001, GSVIVG01012935001, GSVIVG01025662001, GSVIVG01031305001, GSVIVG01020824001, GSVIVG01008020001, GSVIVG01012947001, GSVIVG01009645001, GSVIVG01010901001, GSVIVG01034373001, GSVIVG01038362001, GSVIVG01032597001, GSVIVG01008499001, GSVIVG01011670001, GSVIVG01022076001, GSVIVG01009951001, GSVIVG01009445001,
GSVIVG01013432001, GSVIVG01033080001, GSVIVG01034713001, GSVIVG01035749001, GSVIVG01024814001, GSVIVG01034788001, GSVIVG01011620001, GSVIVG01009285001, GSVIVG01015912001, GSVIVG01019913001, GSVIVG01007830001, GSVIVG01033332001, GSVIVG01031258001, GSVIVG01024950001, GSVIVG01020614001, GSVIVG01022185001, GSVIVG01014742001, GSVIVG01005599001, GSVIVG01013319001, GSVIVG01033374001, GSVIVG01018414001, GSVIVG01004111001, GSVIVG01020594001, GSVIVG01003999001, GSVIVG01018037001,
GSVIVG01008955001, GSVIVG01008819001, GSVIVG01016909001, GSVIVG01000962001, GSVIVG01015882001, GSVIVG01013191001, GSVIVG01026926001, GSVIVG01031247001, GSVIVG01016333001, GSVIVG01014262001, GSVIVG01006906001, GSVIVG01031698001, GSVIVG01007906001, GSVIVG01006454001, GSVIVG01003926001, GSVIVG01011418001, GSVIVG01037612001, GSVIVG01029570001, GSVIVG01020088001, GSVIVG01036671001, GSVIVG01019932001, GSVIVG01034878001, GSVIVG01006204001, GSVIVG01016762001, GSVIVG01008025001,
GSVIVG01018367001, GSVIVG01012863001, GSVIVG01021787001, GSVIVG01028827001, GSVIVG01016700001, GSVIVG01025951001, GSVIVG01025701001, GSVIVG01032801001, GSVIVG01013182001, GSVIVG01009447001, GSVIVG01008664001, GSVIVG01032130001, GSVIVG01009229001, GSVIVG01030098001, GSVIVG01015438001, GSVIVG01008648001, GSVIVG01019363001, GSVIVG01015181001, GSVIVG01006946001, GSVIVG01029930001, GSVIVG01034649001, GSVIVG01012219001, GSVIVG01032592001, GSVIVG01023813001, GSVIVG01005382001,
GSVIVG01036297001, GSVIVG01010630001, GSVIVG01025624001, GSVIVG01005996001, GSVIVG01014788001, GSVIVG01021723001, GSVIVG01018331001, GSVIVG01011773001, GSVIVG01001363001, GSVIVG01037623001, GSVIVG01016235001, GSVIVG01018038001, GSVIVG01030721001, GSVIVG01034131001, GSVIVG01007618001, GSVIVG01001190001, GSVIVG01019158001, GSVIVG01036750001, GSVIVG01026481001, GSVIVG01018171001, GSVIVG01034331001, GSVIVG01035977001, GSVIVG01001428001, GSVIVG01034111001, GSVIVG01007137001,
GSVIVG01028543001, GSVIVG01013695001, GSVIVG01007122001, GSVIVG01034066001, GSVIVG01008430001, GSVIVG01016658001, GSVIVG01014675001, GSVIVG01000620001, GSVIVG01029274001, GSVIVG01009897001, GSVIVG01026968001, GSVIVG01022982001, GSVIVG01015815001, GSVIVG01021210001, GSVIVG01008269001, GSVIVG01000021001, GSVIVG01017714001, GSVIVG01005244001, GSVIVG01032752001, GSVIVG01038150001, GSVIVG01035296001, GSVIVG01009450001, GSVIVG01033450001, GSVIVG01037811001, GSVIVG01008095001,
GSVIVG01031388001, GSVIVG01026420001, GSVIVG01015063001, GSVIVG01011632001, GSVIVG01009065001, GSVIVG01029175001, GSVIVG01002954001, GSVIVG01003212001, GSVIVG01023159001, GSVIVG01037709001, GSVIVG01022523001, GSVIVG01027659001, GSVIVG01008228001, GSVIVG01017565001, GSVIVG01025273001, GSVIVG01029571001, GSVIVG01004278001, GSVIVG01018820001, GSVIVG01032546001, GSVIVG01028487001, GSVIVG01022465001, GSVIVG01015793001, GSVIVG01005416001, GSVIVG01020033001, GSVIVG01017421001,
GSVIVG01005823001, GSVIVG01000229001, GSVIVG01011475001, GSVIVG01027182001, GSVIVG01036817001, GSVIVG01018223001, GSVIVG01009107001, GSVIVG01010354001, GSVIVG01011361001, GSVIVG01029357001, GSVIVG01010060001, GSVIVG01029340001, GSVIVG01017838001, GSVIVG01029826001, GSVIVG01032519001, GSVIVG01028757001, GSVIVG01010003001, GSVIVG01008769001, GSVIVG01030300001, GSVIVG01033841001, GSVIVG01009259001, GSVIVG01014203001, GSVIVG01012300001, GSVIVG01001741001, GSVIVG01006336001,
GSVIVG01027909001, GSVIVG01018675001, GSVIVG01017465001, GSVIVG01027508001, GSVIVG01030903001, GSVIVG01014546001, GSVIVG01015125001, GSVIVG01012871001, GSVIVG01037570001, GSVIVG01035605001, GSVIVG01024651001, GSVIVG01035894001, GSVIVG01024750001, GSVIVG01025284001, GSVIVG01008324001, GSVIVG01011460001, GSVIVG01038591001, GSVIVG01010302001, GSVIVG01015624001, GSVIVG01018770001, GSVIVG01010486001, GSVIVG01028135001, GSVIVG01005167001, GSVIVG01008345001, GSVIVG01000580001,
GSVIVG01022204001, GSVIVG01031419001, GSVIVG01014107001, GSVIVG01001689001, GSVIVG01032387001, GSVIVG01017294001, GSVIVG01019513001, GSVIVG01009336001, GSVIVG01027177001, GSVIVG01015808001, GSVIVG01037259001, GSVIVG01033372001, GSVIVG01028234001, GSVIVG01025924001, GSVIVG01030110001, GSVIVG01026274001, GSVIVG01017543001, GSVIVG01031562001, GSVIVG01021381001, GSVIVG01000192001, GSVIVG01018449001, GSVIVG01018940001, GSVIVG01024203001, GSVIVG01009880001, GSVIVG01030242001,
GSVIVG01011123001, GSVIVG01035292001, GSVIVG01030735001, GSVIVG01022931001, GSVIVG01012711001, GSVIVG01037274001, GSVIVG01004862001, GSVIVG01013744001, GSVIVG01033620001, GSVIVG01034756001, GSVIVG01009673001, GSVIVG01008903001, GSVIVG01008557001, GSVIVG01012049001, GSVIVG01035359001, GSVIVG01023042001, GSVIVG01027215001, GSVIVG01017703001, GSVIVG01009515001, GSVIVG01025524001, GSVIVG01005552001, GSVIVG01020652001, GSVIVG01029277001, GSVIVG01023579001, GSVIVG01028104001,
GSVIVG01007190001, GSVIVG01011757001, GSVIVG01012161001, GSVIVG01031846001, GSVIVG01019667001, GSVIVG01017065001, GSVIVG01038195001, GSVIVG01018739001, GSVIVG01001292001, GSVIVG01017082001, GSVIVG01016854001, GSVIVG01036062001, GSVIVG01026362001, GSVIVG01005995001, GSVIVG01010090001, GSVIVG01029873001, GSVIVG01035385001, GSVIVG01008778001, GSVIVG01001347001, GSVIVG01011909001, GSVIVG01012477001, GSVIVG01009955001, GSVIVG01010490001, GSVIVG01018456001, GSVIVG01025291001,
GSVIVG01005963001, GSVIVG01016867001, GSVIVG01037685001, GSVIVG01006893001, GSVIVG01020883001, GSVIVG01033064001, GSVIVG01012805001, GSVIVG01032771001, GSVIVG01020713001, GSVIVG01012006001, GSVIVG01004775001, GSVIVG01001074001, GSVIVG01036473001, GSVIVG01017683001, GSVIVG01024096001, GSVIVG01013678001, GSVIVG01006103001, GSVIVG01024854001, GSVIVG01018910001, GSVIVG01035009001, GSVIVG01016510001, GSVIVG01008681001, GSVIVG01013363001, GSVIVG01034779001, GSVIVG01017146001,
GSVIVG01017919001, GSVIVG01031461001, GSVIVG01014454001, GSVIVG01008347001, GSVIVG01019458001, GSVIVG01009910001, GSVIVG01020436001, GSVIVG01035863001, GSVIVG01034365001, GSVIVG01038350001, GSVIVG01012877001, GSVIVG01033469001, GSVIVG01035307001, GSVIVG01028432001, GSVIVG01011972001, GSVIVG01011981001, GSVIVG01003267001, GSVIVG01016204001, GSVIVG01021026001, GSVIVG01020703001, GSVIVG01020157001, GSVIVG01005136001, GSVIVG01003488001, GSVIVG01033681001, GSVIVG01017675001,
GSVIVG01035833001, GSVIVG01010112001, GSVIVG01002965001, GSVIVG01020834001, GSVIVG01028363001, GSVIVG01010143001, GSVIVG01020544001, GSVIVG01009455001, GSVIVG01032050001, GSVIVG01012604001, GSVIVG01008480001, GSVIVG01028983001, GSVIVG01035091001, GSVIVG01013458001, GSVIVG01001205001, GSVIVG01000154001, GSVIVG01013992001, GSVIVG01025397001, GSVIVG01009715001, GSVIVG01013702001, GSVIVG01016434001, GSVIVG01025802001, GSVIVG01026881001, GSVIVG01016261001, GSVIVG01003124001,
GSVIVG01031847001, GSVIVG01024200001, GSVIVG01026359001, GSVIVG01032557001, GSVIVG01016071001, GSVIVG01025415001, GSVIVG01027678001, GSVIVG01017241001, GSVIVG01024626001, GSVIVG01019167001, GSVIVG01010498001, GSVIVG01025254001, GSVIVG01010652001, GSVIVG01028300001, GSVIVG01026372001, GSVIVG01017825001, GSVIVG01026434001, GSVIVG01024027001, GSVIVG01035780001, GSVIVG01030286001, GSVIVG01007280001, GSVIVG01034418001, GSVIVG01013224001, GSVIVG01011938001, GSVIVG01032800001,
GSVIVG01028171001, GSVIVG01018664001, GSVIVG01015908001, GSVIVG01026516001, GSVIVG01007927001, GSVIVG01038215001, GSVIVG01017009001, GSVIVG01036483001, GSVIVG01003309001, GSVIVG01017518001, GSVIVG01019664001, GSVIVG01012536001, GSVIVG01033781001, GSVIVG01012841001, GSVIVG01031953001, GSVIVG01012020001, GSVIVG01031385001, GSVIVG01003453001, GSVIVG01014757001, GSVIVG01002054001, GSVIVG01022435001, GSVIVG01000689001, GSVIVG01036512001, GSVIVG01022727001, GSVIVG01028987001,
GSVIVG01033893001, GSVIVG01019946001, GSVIVG01037959001, GSVIVG01037267001, GSVIVG01027040001, GSVIVG01029767001, GSVIVG01001996001, GSVIVG01032196001, GSVIVG01032768001, GSVIVG01000802001, GSVIVG01023291001, GSVIVG01007989001, GSVIVG01010782001, GSVIVG01029848001, GSVIVG01016111001, GSVIVG01024833001, GSVIVG01023009001, GSVIVG01019461001, GSVIVG01035106001, GSVIVG01003494001, GSVIVG01025860001, GSVIVG01026529001, GSVIVG01005814001, GSVIVG01018472001, GSVIVG01030311001,
GSVIVG01002030001, GSVIVG01030073001, GSVIVG01020785001, GSVIVG01021972001, GSVIVG01007961001, GSVIVG01023660001, GSVIVG01034533001, GSVIVG01025301001, GSVIVG01005854001, GSVIVG01033992001, GSVIVG01024904001, GSVIVG01021044001, GSVIVG01028787001, GSVIVG01016815001, GSVIVG01023366001, GSVIVG01034700001, GSVIVG01026596001, GSVIVG01022548001, GSVIVG01001005001, GSVIVG01029819001, GSVIVG01018944001, GSVIVG01000391001, GSVIVG01012154001, GSVIVG01021327001, GSVIVG01020929001,
GSVIVG01019739001, GSVIVG01010896001, GSVIVG01013258001, GSVIVG01012487001, GSVIVG01018982001, GSVIVG01038154001, GSVIVG01036266001, GSVIVG01004312001, GSVIVG01024541001, GSVIVG01037869001, GSVIVG01030208001, GSVIVG01034407001, GSVIVG01004087001, GSVIVG01003641001, GSVIVG01014840001, GSVIVG01019686001, GSVIVG01025816001, GSVIVG01037654001, GSVIVG01026893001, GSVIVG01023363001, GSVIVG01000116001, GSVIVG01031808001, GSVIVG01019881001, GSVIVG01031279001, GSVIVG01002389001,
GSVIVG01004331001, GSVIVG01022216001, GSVIVG01018778001, GSVIVG01029411001, GSVIVG01024787001, GSVIVG01031280001, GSVIVG01032775001, GSVIVG01016740001, GSVIVG01012022001, GSVIVG01037796001, GSVIVG01036614001, GSVIVG01009726001, GSVIVG01000380001, GSVIVG01029166001, GSVIVG01016893001, GSVIVG01023585001, GSVIVG01023894001, GSVIVG01019995001, GSVIVG01007606001, GSVIVG01025388001, GSVIVG01035123001, GSVIVG01011760001, GSVIVG01020986001, GSVIVG01000285001, GSVIVG01009946001,
GSVIVG01011570001, GSVIVG01009519001, GSVIVG01034559001, GSVIVG01000117001, GSVIVG01023824001, GSVIVG01015006001, GSVIVG01014650001, GSVIVG01029455001, GSVIVG01018743001, GSVIVG01024677001, GSVIVG01016865001, GSVIVG01016905001, GSVIVG01034153001, GSVIVG01018272001, GSVIVG01011090001, GSVIVG01018482001, GSVIVG01031158001, GSVIVG01015567001, GSVIVG01009636001, GSVIVG01016493001, GSVIVG01036171001, GSVIVG01002826001, GSVIVG01014074001, GSVIVG01018785001, GSVIVG01035506001
